# Galactose metabolism - Sporosarcina ureilytica
KEGG pathway surl00052
Organism: Sporosarcina ureilytica (Prokaryotes > Bacteria > Bacilli > Sporosarcina)
Projected from a reference pathway through KEGG orthologs, so not all of it need apply to this organism.
Class: Metabolism > Carbohydrate metabolism

Reactions
D-Tagatose 6-phosphate <=> D-Tagatose 1,6-bisphosphate. D-Tagatose 6-phosphate + ATP <=> D-Tagatose 1,6-bisphosphate + ADP (R03236, EC 2.7.1.11). Catalysed by 6-phosphofructokinase 1: BI350_06550.
D-Tagatose 6-phosphate <=> D-Tagatose 1,6-bisphosphate. CTP + D-Tagatose 6-phosphate <=> CDP + D-Tagatose 1,6-bisphosphate (R03237, EC 2.7.1.11). Catalysed by 6-phosphofructokinase 1: BI350_06550.
D-Tagatose 6-phosphate <=> D-Tagatose 1,6-bisphosphate. UTP + D-Tagatose 6-phosphate <=> UDP + D-Tagatose 1,6-bisphosphate (R03238, EC 2.7.1.11). Catalysed by 6-phosphofructokinase 1: BI350_06550.
D-Tagatose 6-phosphate <=> D-Tagatose 1,6-bisphosphate. ITP + D-Tagatose 6-phosphate <=> IDP + D-Tagatose 1,6-bisphosphate (R03239, EC 2.7.1.11). Catalysed by 6-phosphofructokinase 1: BI350_06550.
Galactitol => Galactitol 1-phosphate. Galactitol + Protein N(pi)-phospho-L-histidine <=> Galactitol 1-phosphate + Protein histidine (R05570, EC 2.7.1.200). Catalysed by galactitol PTS system EIIB component: BI350_14845; galactitol PTS system EIIC component: BI350_14840.
D-Glucose 1-phosphate <=> alpha-D-Glucose 6-phosphate (R00959, EC 5.4.2.2). Catalysed by phosphoglucomutase: BI350_14905.
